L-homocysteine biosynthesis in Methylobacterium pseudosasicola

Class: Amino-acid biosynthesis. Proteins placed by automatic annotation (unreviewed entries).

Sub-pathway: L-homocysteine from S-adenosyl-L-homocysteine
Step 1 of 1: adenosylhomocysteinase (EC 3.13.2.1). Genes: ahcY (SAMN05192568_102527, A0A1I4PK09)
  S-adenosyl-L-homocysteine + H2O = L-homocysteine + adenosine [RHEA:21708]
